Organism: Pseudomonas laurylsulfativorans. Proteins placed by automatic annotation (unreviewed entries).

Sub-pathway: betaine aldehyde from choline (cytochrome c reductase route)
Step 1 of 1: choline dehydrogenase (EC 1.1.99.1). Genes: B0D71_15210 (A0A2S3VPA2)
  choline + A = betaine aldehyde + AH2 [RHEA:17433]

Sub-pathway: betaine from betaine aldehyde
Step 1 of 1: betaine-aldehyde dehydrogenase (EC 1.2.1.8); choline dehydrogenase (EC 1.1.99.1). Genes: betA (B0D71_22310, A0A2S3VJR9)
  betaine aldehyde + NAD(+) + H2O = glycine betaine + NADH + 2 H(+) [RHEA:15305]
  choline + A = betaine aldehyde + AH2 [RHEA:17433]
Step 1 of 1: betaine-aldehyde dehydrogenase (EC 1.2.1.8). Genes: betB (B0D71_22305, A0A2S3VJY4)
  betaine aldehyde + NAD(+) + H2O = glycine betaine + NADH + 2 H(+) [RHEA:15305]
  betaine aldehyde + NADP(+) + H2O = glycine betaine + NADPH + 2 H(+) [RHEA:30067]

Not placed at a step:
Other members. Genes: betI (B0D71_22300, A0A2S3VJU4)

Pathway: betaine biosynthesis via choline pathway (amine and polyamine biosynthesis) in Pseudomonas laurylsulfativorans.
